A KEGG organism pathway
Organism: Ochotona princeps (American pika) (Eukaryotes > Animals > Mammals > Lagomorpha)
Projected from a reference pathway through KEGG orthologs, so not all of it need apply to this organism.

Interactions and regulation (reference wiring, genes placed by orthology)
  Key: -> activation, -| inhibition, => induced expression, =| repressed expression, --- binding, -+- dissociation, ..> indirect effect, -/- lost interaction, ... state change.
  SP1 --- ZBTB17
  CEBPA => PER2
  LYL1 --- TCF3
  SPI1 => CD14; ITGAM; 101529546 [FCGR1A]/101529790 [FCGR1A]
  RXRA/RXRB/RXRG --- PPARG
  SIN3A --- NCOR1
  NFKBIZ --- NFKB1/RELA

Genes
  HPGD (101536727): 15-hydroxyprostaglandin dehydrogenase [NAD(+)] isoform X3 [K00069; EC 1.1.1.141]
  FUT8 (101524474): alpha-(1,6)-fucosyltransferase isoform X2 [K00717; EC 2.4.1.68]
  101525948: neutrophil elastase [K01327; EC 3.4.21.37]
  PLAT (101525458): tissue-type plasminogen activator [K01343; EC 3.4.21.68]
  PLAU (101520813): urokinase-type plasminogen activator [K01348; EC 3.4.21.73]
  101518542: LOW QUALITY PROTEIN: granzyme B(G,H) [K01353; EC 3.4.21.79]
  101528146: stromelysin-1 [K01394; EC 3.4.24.17]
  MMP9 (101532937): matrix metalloproteinase-9 [K01403; EC 3.4.24.35]
  WNT16 (101521646): protein Wnt-16 [K01558]
  BAX (101517703): apoptosis regulator BAX [K02159]
  BCL2A1 (101520061): bcl-2-related protein A1 [K02162]
  CDK9 (101531758): cyclin-dependent kinase 9 [K02211; EC 2.7.11.22, 2.7.11.23]
  NFKB1 (101531611): LOW QUALITY PROTEIN: nuclear factor NF-kappa-B p105 subunit [K02580]
  NGFR (101524731): tumor necrosis factor receptor superfamily member 16 [K02583]
  PER2 (101516229): LOW QUALITY PROTEIN: period circadian protein homolog 2 [K02633]
  CD40 (101522956): tumor necrosis factor receptor superfamily member 5 [K03160]
  TRAF1 (101532077): TNF receptor-associated factor 1 [K03172]
  NTRK1 (101528482): high affinity nerve growth factor receptor [K03176; EC 2.7.10.1]
  ETV6 (101521496): ETS translocation variant 6/7 [K03211]
  POLK (101528874): DNA polymerase kappa [K03511; EC 2.7.7.7]
  ELK4 (101533949): ETS domain-containing protein Elk-4 isoform X1 [K04376]
  MYC (101522285): myc proto-oncogene protein [K04377]
  IL1R2 (101530141): interleukin 1 receptor type II [K04387]
  TGFBR2 (101534968): TGF-beta receptor type-2 isoform X1 [K04388; EC 2.7.11.30]
  CD14 (101522877): monocyte differentiation antigen CD14 [K04391]
  GADD45B (101516300): growth arrest and DNA damage-inducible protein GADD45 beta [K04402]
  GADD45A (101519285): growth arrest and DNA damage-inducible protein GADD45 alpha isoform X1 [K04402]
  GADD45G (101521693): growth arrest and DNA damage-inducible protein GADD45 gamma [K04402]
  TP53 (101528346): cellular tumor antigen p53 [K04451]
  DDIT3 (101525099): DNA damage-inducible transcript 3 protein [K04452]
  MAX (101524869): protein max isoform X1 [K04453]
  MEF2C (101532940): myocyte-specific enhancer factor 2C isoform X3 [K04454]
  BCL2L1 (101518143): bcl-2-like protein 1 [K04570]
  NCOR1 (101517215): LOW QUALITY PROTEIN: nuclear receptor corepressor 1 [K04650]
  SMAD1 (101521562): mothers against decapentaplegic homolog 1 [K04676]
  SP1 (101533630): transcription factor Sp1 isoform X1 [K04684]
  ATM (101532614): serine-protein kinase ATM [K04728; EC 2.7.11.1]
  RELA (101530066): transcription factor p65 [K04735]
  IL2RB (101523537): interleukin-2 receptor subunit beta [K05069]
  IGF1R (101535483): insulin-like growth factor 1 receptor isoform X1 [K05087; EC 2.7.10.1]
  CSF1R (101516664): macrophage colony-stimulating factor 1 receptor isoform X1 [K05090; EC 2.7.10.1]
  FLT3 (101534350): receptor-type tyrosine-protein kinase FLT3 [K05092; EC 2.7.10.1]
  101519888: vascular endothelial growth factor receptor kdr-like [K05096; EC 2.7.10.1]
  FLT1 (101533860): vascular endothelial growth factor receptor 1 [K05096; EC 2.7.10.1]
  MET (101535058): hepatocyte growth factor receptor [K05099; EC 2.7.10.1]
  GRIA3 (101529293): glutamate receptor 3 isoform X1 [K05199]
  DEFA4 (101519055): defensin, alpha [K05230]
  IL6 (101531329): interleukin-6 precursor [K05405]
  CD86 (101525081): T-lymphocyte activation antigen CD86 [K05413]
  CSF2 (101522477): granulocyte-macrophage colony-stimulating factor [K05427]
  IGF1 (101526004): insulin-like growth factor I isoform X2 [K05459]
  PTK2 (101527700): focal adhesion kinase 1 isoform X21 [K05725; EC 2.7.10.2]
  PTCRA (101530299): pre T-cell antigen receptor alpha [K06056]
  HDAC1 (101518320): histone deacetylase 1 [K06067; EC 3.5.1.98]
  HDAC2 (101518852): histone deacetylase 2 [K06067; EC 3.5.1.98]
  101529108: LOW QUALITY PROTEIN: histone deacetylase 2-like [K06067; EC 3.5.1.98]
  ITGAM (101523123): integrin alpha-M [K06461]
  101529546: high affinity immunoglobulin gamma Fc receptor I-like [K06498]
  101529790: high affinity immunoglobulin gamma Fc receptor I-like [K06498]
  PROM1 (101532262): prominin-1 [K06532]
  TSPAN7 (101520664): tetraspanin-7 [K06571]
  ITGB7 (101522465): integrin beta-7 [K06590]
  CDKN2C (101517996): cyclin-dependent kinase 4 inhibitor C [K06622]
  CDKN1B (101522654): cyclin-dependent kinase inhibitor 1B [K06624]
  CDKN1A (101522490): cyclin-dependent kinase inhibitor 1 [K06625]
  CCNA1 (101527767): cyclin-A1 [K06627]
  CCNA2 (101531289): cyclin-A2 isoform X1 [K06627]
  MDM2 (101519018): LOW QUALITY PROTEIN: E3 ubiquitin-protein ligase Mdm2 [K06643; EC 2.3.2.27]
  101533416: LOW QUALITY PROTEIN: E3 ubiquitin-protein ligase Mdm2-like [K06643; EC 2.3.2.27]
  FOXO1 (101528756): forkhead box protein O1 [K07201]
  HHEX (101519116): homeobox protein HEX [K08024]
  RUNX1 (101527002): runt-related transcription factor 1 isoform X1 [K08367]
  RXRA (101530642): retinoic acid receptor RXR-alpha isoform X2 [K08524]
  RXRB (101533583): retinoic acid receptor RXR-beta isoform X1 [K08525]
  RXRG (101523534): retinoic acid receptor RXR-gamma [K08526]
  RARA (101532790): retinoic acid receptor alpha isoform X1 [K08527]
  PPARG (101533802): peroxisome proliferator-activated receptor gamma isoform X1 [K08530]
  NR4A3 (101522107): nuclear receptor subfamily 4 group A member 3 [K08559]
  CDK14 (101517140): cyclin-dependent kinase 14 [K08821; EC 2.7.11.22]
  BMP2K (101526909): BMP-2-inducible protein kinase [K08854; EC 2.7.11.1]
  MAF (101524867): transcription factor Maf [K09035]
  ATF1 (101530749): activating transcription factor 1 [K09053]
  CEBPA (101523640): CCAAT/enhancer-binding protein alpha [K09055]
  TCF3 (101533529): transcription factor E2-alpha isoform X1 [K09063]
  TFE3 (101534870): transcription factor E3 [K09105]
  MYCN (101522622): N-myc proto-oncogene protein [K09109]
  KMT2A (101530610): histone-lysine N-methyltransferase 2A isoform X1 [K09186; EC 2.1.1.354]
  WT1 (101523928): Wilms tumor protein 1 [K09234]
  REL (101529177): proto-oncogene c-Rel [K09254]
  RUNX2 (101525925): runt-related transcription factor 2 [K09278]
  PAX8 (101527823): paired box protein Pax-8 isoform X1 [K09293]
  ZEB1 (101521883): zinc finger homeobox protein 1 [K09299]
  TLX1 (101527119): T-cell leukemia homeobox protein 1 [K09340]
  PBX1 (101521634): pre-B-cell leukemia transcription factor 1 isoform X1 [K09355]
  PAX7 (101519792): paired box protein 3/7 [K09381]
  PAX3 (101529818): paired box protein 3/7 [K09381]
  PAX5 (101526952): paired box protein 5 [K09383]
  ETV1 (101528625): ets translocation variant 1 [K09431]
  ERG (101524901): transcriptional regulator ERG [K09435]
  FLI1 (101526917): friend leukemia integration 1 transcription factor [K09436]
  FEV (101517690): ETS oncogene family protein FEV [K09437]
  SPI1 (101525595): transcription factor PU.1 [K09438]
  MITF (101517467): microphthalmia-associated transcription factor isoform X1 [K09455]
  TMPRSS2 (101519149): LOW QUALITY PROTEIN: transmembrane protease serine 2 [K09633; EC 3.4.21.122]
  CXCL8 (101535726): interleukin-8 [K10030]
  CEBPB (101518300): CCAAT/enhancer-binding protein beta [K10048]
  CEBPE (101519680): CCAAT/enhancer binding protein (C/EBP), epsilon [K10051]
  RUNX1T1 (101529240): protein CBFA2T1 [K10053]
  PML (101532169): protein PML [K10054; EC 2.3.2.-]
  ZBTB16 (101522386): zinc finger and BTB domain-containing protein 16 isoform X1 [K10055]
  JUP (101523333): junction plakoglobin [K10056]
  IGFBP3 (101533087): insulin-like growth factor-binding protein 3 [K10138]
  DDB2 (101527969): DNA damage-binding protein 2 [K10140]
  CCND2 (101528096): G1/S-specific cyclin-D2 [K10151]
  ZBTB17 (101524259): zinc finger and BTB domain-containing protein 17 isoform X1 [K10500]
  MPO (101519625): myeloperoxidase [K10789; EC 1.11.2.2]
  101517495: histone H3.3A-like [K11253]
  101518713: histone H3 [K11253]
  101520867: histone H3.1 [K11253]
  101528843: histone H3.3A [K11253]
  101529630: histone H3.3A [K11253]
  101530417: uncharacterized protein LOC101530417 [K11253]
  101530666: histone H3.1 [K11253]
  H3-4 (101533256): histone H3.1 [K11253]
  118758269: histone H3.3-like [K11253]
  SUPT3H (101526174): transcription initiation protein SPT3 homolog isoform X2 [K11313]
  NSD2 (101524608): histone-lysine N-methyltransferase NSD2 [K11424; EC 2.1.1.357]
  DOT1L (101536127): histone-lysine N-methyltransferase, H3 lysine-79 specific [K11427; EC 2.1.1.360]
  KDM6A (101524486): lysine-specific demethylase 6A isoform X1 [K11447; EC 1.14.11.68]
  JMJD1C (101532522): probable JmjC domain-containing histone demethylation protein 2C isoform X2 [K11449; EC 1.14.11.-]
  BMI1 (101518514): polycomb complex protein BMI-1 [K11459]
  SIN3A (101532410): paired amphipathic helix protein Sin3a isoform X1 [K11644]
  DDX5 (101526259): probable ATP-dependent RNA helicase DDX5 [K12823; EC 5.6.2.7]
  FUS (101521802): RNA-binding protein FUS [K13098]
  PRCC (101527727): proline-rich protein PRCC [K13105]
  EWSR1 (101516128): RNA-binding protein EWS isoform X2 [K13209]
  BAK1 (101516199): bcl-2 homologous antagonist/killer [K14021]
  NFKBIZ (101528581): NF-kappa-B inhibitor zeta [K14242]
  TAF15 (101524821): TATA-binding protein-associated factor 2N isoform X1 [K14651]
  MEN1 (101536455): menin isoform X2 [K14970]
  AFF1 (101524970): AF4\/FMR2 family member 1 [K15184]
  MLLT1 (101527010): protein ENL [K15187]
  MLLT3 (101528622): protein AF-9 isoform X1 [K15187]
  CCNT1 (101529585): cyclin-T1 [K15188]
  CCNT2 (101530461): cyclin-T2 isoform X1 [K15188]
  SLC45A3 (101533466): solute carrier family 45, member 3 [K15379]
  ARNT2 (101522421): aryl hydrocarbon receptor nuclear translocator 2 [K15589]
  ETV4 (101528273): ets translocation variant 4 [K15592]
  ETV5 (101532466): ets translocation variant 5 [K15593]
  LYL1 (101517599): protein lyl-1 [K15604]
  KLF3 (101523339): krueppel-like factor 3 [K15605]
  TLX3 (101534064): T-cell leukemia homeobox protein 3 [K15607]
  PBX3 (101536203): pre-B-cell leukemia transcription factor 3 [K15610]
  LMO2 (101521712): rhombotin-2 [K15612]
  MEIS1 (101517133): homeobox protein Meis1 isoform X1 [K15613]
  SIX1 (101524754): homeobox protein SIX1 [K15614]
  SIX4 (101524517): homeobox protein SIX4 [K15615]
  EYA1 (101534629): eyes absent homolog 1 isoform X1 [K15616; EC 3.1.3.48]
  LDB1 (101522281): LIM domain-binding protein 1 isoform X1 [K15617]
  BCL6 (101532738): B-cell lymphoma 6 protein isoform X1 [K15618]
  SPINT1 (101527354): kunitz-type protease inhibitor 1 [K15619]
  BAIAP3 (101535883): BAI1-associated protein 3 [K15621]
  MLF1 (101529652): myeloid leukemia factor 1 [K15622]
  SS18 (101522279): protein SSXT isoform X1 [K15623]
  SS18L1 (101527057): calcium-responsive transactivator [K15623]
  101522639: protein SSX [K15624]
  NUPR1 (101532774): nuclear protein 1 [K15626]
  ASPSCR1 (101529973): tether containing UBX domain for GLUT4 [K15627]
  BIRC2 (101526404): baculoviral IAP repeat-containing protein 2 [K16060]
  BIRC3 (101529445): baculoviral IAP repeat-containing protein 3 [K16060]
  HOXA10 (101536571): homrobox protein Hox-A10 [K17443]
  ID2 (101518290): DNA-binding protein inhibitor ID-2 [K17693]
  DUSP6 (101534538): dual specificity protein phosphatase 6 isoform X1 [K21946; EC 3.1.3.16, 3.1.3.48]
  HOXA9 (101516009): homeobox protein Hox-A9 [K21950]
  HOXA11 (101536324): homeobox protein Hox-A11 [K21951]
  BCL11B (101528400): B-cell lymphoma/leukemia 11B [K22046]

This pathway is Transcriptional misregulation in cancer - Ochotona princeps (American pika).
KEGG pathway opi05202
Class: Human Diseases > Cancer: overview
